AGORA2 Corynebacterium phoceense DSM 100570: Glutamate metabolism
Organism: Corynebacterium phoceense DSM 100570
7 reactions and 9 genes.

- D-Glutamate <-> L-glutamate in the cytosol. glutamate racemase (EC 5.1.1.3), encoded by murI. MetaNetX MNXR31606.
- 2-Oxoglutarate + L-alanine <-> L-glutamate + Pyruvate in the cytosol. L-Alanine Transaminase (EC 2.6.1.2), encoded by BN9444_RS01095. Rhea 19456; KEGG R00258; MetaNetX MNXR95698.
- ATP + L-glutamate + Ammonium -> ADP + L-glutamine + H+ + phosphate in the cytosol. Glutamine Synthetase (EC 6.3.1.2), encoded by glnA or BN9444_RS11325. Rhea 16172; KEGG R00253; MetaNetX MNXR100024.
- L-glutamine + H2O -> L-glutamate + Ammonium in the cytosol. glutaminase (EC 1.4.1.13, 1.4.7.1, 3.5.1.2, 3.5.1.38, 4.3.3.6, 6.3.4.2, 6.3.5.2, 6.3.5.4, 6.3.5.5), encoded by BN9444_RS12900 or carB or carA. Rhea 15892; KEGG R00256; MetaNetX MNXR100030.
- L-glutamate + H2O + NADP+ <-> 2-Oxoglutarate + H+ + NADPH + Ammonium in the cytosol. glutamate dehydrogenase (NADP) (EC 1.4.1.4), encoded by gdhA. MetaNetX MNXR82980.
- 1-Pyrroline-5-carboxylate + 2 H2O + NADP+ <-> L-glutamate + H+ + NADPH in the cytosol. (S)-1-pyrroline-5-carboxylate:NADP+ oxidoreductase, encoded by BN9444_RS01000.
- L-Glutamate 5-semialdehyde + H2O + NAD+ -> L-glutamate + 2 H+ + NADH in the cytosol. 1-pyrroline-5-carboxylate dehydrogenase (EC 1.5.1.12), encoded by BN9444_RS01000. MetaNetX MNXR32297.